MapMan bin: Coenzyme metabolism > iron-sulfur cluster assembly machinery > mitochondrial ISC system > transfer phase > scaffold protein (NFU4/5)
Species: Amborella trichopoda
Database: MapMan bin assignment (PLAZA 5.0)
Identifier: 7.11.2.2.2
Parent bin: Coenzyme metabolism > iron-sulfur cluster assembly machinery > mitochondrial ISC system > transfer phase

Genes assigned to this bin (1):
- ATR0820G097
